One subsystem of Gut microbiome atlas model msp_0314, a genome-scale metabolic model of unclassified Christensenellaceae-Catabacteriaceae (metagenomic species pangenome msp_0314): 7 reactions.
The model file names no subsystems; reactions are grouped by the subsystem or pathway that their identifiers have in BiGG, VMH, KEGG or MetaCyc, so a group may be only a fragment of its pathway.

1. acetaldehyde:NAD+ oxidoreductase (CoA-acetylating), EC 1.2.1.10
   NAD + CoA + Acetaldehyde → NADH + Acetyl-CoA + H+  (cytosol)

2. L-Phenylalanine:2-oxoglutarate aminotransferase, EC 2.6.1.1, 2.6.1.1, 2.6.1.9, 2.6.1.5, 2.6.1.57, 2.6.1.58, 2.6.1.9
   2-Oxoglutarate + L-Phenylalanine ⇌ L-Glutamate + Phenylpyruvate  (cytosol)

3. Phenylacetaldehyde:NAD+ oxidoreductase, EC 1.2.1.39, 1.2.1.5
   NADH + H+ + PACT → H2O + NAD + alpha-Tolualdehyde  (cytosol)

4. Phenylacetate:CoA ligase, EC 6.2.1.30
   ATP + CoA + PACT → PPi + AMP + Phenylacetyl-CoA  (cytosol)

5. 2-hydroxy-6-ketonona-2,4-dienedioic acid hydrolase, EC 3.7.1.-
   H2O + 2-Hydroxy-6-oxonona-2,4-diene-1,9-dioate → Succinate + H+ + Oxopent-4-enoate  (cytosol)

6. 2-hydroxy-6-ketononotrienedioate hydrolase, EC 3.7.1.-
   H2O + 2-Hydroxy-6-ketononatrienedioate → H+ + Fumarate + Oxopent-4-enoate  (cytosol)

7. (3S)-3-hydroxyacyl-CoA hydro-lyase, EC 4.2.1.17
   H2O + 5-Carboxy-2-pentenoyl-CoA → (3S)-3-Hydroxyadipyl-CoA  (cytosol)

Subsystem: Phenylalanine metabolism